Organism: Arabidopsis thaliana
Source: MapMan bin assignment (MapMan store resource 532)

Genes assigned to this bin (1):
- SAP (Transducin/WD40 repeat-like superfamily protein)

MapMan bin: RNA biosynthesis > transcriptional regulation > transcription factor (SAP)
Identifier: 15.5.45
Parent bin: RNA biosynthesis > transcriptional regulation
